2592067.3 (emmamglass/ProbioticsAndWomensHealth): One carbon pool by folate
Organism: Tsukamurella asaccharolytica
15 reactions and 18 genes.
The model file names no subsystems; reactions are grouped by the subsystem or pathway that their identifiers have in BiGG, VMH, KEGG or MetaCyc, so a group may be only a fragment of its pathway.
Gene identifiers with a prefix, such as tsm:ASU32_05120, appear to be sequence matches in KEGG and can belong to other species.

1. 5-Formyltetrahydrofolate Cyclo-Ligase, EC 6.3.3.2
   5-Formyltetrahydrofolate + ATP => ADP + Phosphate + 5-10-Methenyltetrahydrofolate  (cytosol)
   Genes: tsm:ASU32_05120 or thep:DYI95_002260

2. Methenyltetrahydrofolate Cyclohydrolase, EC 3.5.4.9
   10-Formyltetrahydrofolate + H+ <=> 5-10-Methenyltetrahydrofolate + H2O  (cytosol)
   Genes: sall:SAZ_07745 or tsm:ASU32_18340

3. Methylenetetrahydrofolate Dehydrogenase (Nadp+), EC 1.5.1.5
   NADPH + 5-10-Methenyltetrahydrofolate <=> 5-10-Methylenetetrahydrofolate + NADP  (cytosol)
   Genes: sall:SAZ_07745 or tsm:ASU32_18340

4. 5-Methyltetrahydrofolate:Nad+ Oxidoreductase, EC 1.5.1.20
   NADH + H+ + 5-10-Methylenetetrahydrofolate <=> NAD + 5-Methyltetrahydrofolate  (cytosol)
   Genes: bbar:RHAL1_02630 or tsm:ASU32_14625

5. 5,10-methylenetetrahydrofolate reductase (FADH)-(NADP), EC 1.5.1.20
   NADPH + H+ + 5-10-Methylenetetrahydrofolate <=> NADP + 5-Methyltetrahydrofolate  (cytosol)
   Genes: bbar:RHAL1_02630 or tsm:ASU32_14625

6. N2-Formyl-N1-(5-phospho-D-ribosyl)glycinamide formyltransferase, EC 2.1.2.2
   N-Formyl-GAR + 2 H+ + Tetrahydrofolate <=> GAR + H2O + 5-10-Methenyltetrahydrofolate  (cytosol)
   Genes: ery:CP97_11410 or tsm:ASU32_02795 or tsm:ASU32_04940

7. RXN-6321, EC 2.1.2.10
   H+ + 5-Formyltetrahydrofolate => H2O + 5-10-Methenyltetrahydrofolate  (cytosol)
   Genes: age:AA314_08926 or tpr:Tpau_1523 or gbe:GbCGDNIH1_1824

8. 10-Formyltetrahydrofolate:L-methionyl-tRNA N-formyltransferase, EC 2.1.2.9
   L-Methionyl-tRNA + 10-Formyltetrahydrofolate <=> N-Formylmethionyl-tRNA + H+ + Tetrahydrofolate  (cytosol)
   Genes: tsm:ASU32_14180 or thep:DYI95_004580 or tsm:ASU32_21055 or tmr:Tmar_0918

9. Formate--Tetrahydrofolate Ligase, EC 6.3.4.3
   Formate + ATP + Tetrahydrofolate <=> ADP + Phosphate + 10-Formyltetrahydrofolate  (cytosol)
   Genes: asac:ATHSA_0965

10. 5,6,7,8-Tetrahydrofolate:Nadp+ Oxidoreductase, EC 1.5.1.3
   Folate + 2 NADPH + 2 H+ <=> 2 NADP + Tetrahydrofolate  (cytosol)
   Genes: tsm:ASU32_09545

11. 5,6,7,8-tetrahydrofolate:NADP+ oxidoreductase, EC 1.5.1.3
   NADP + Tetrahydrofolate <=> NADPH + H+ + Dihydrofolate  (cytosol)
   Genes: tsm:ASU32_09545

12. Dihydrofolate:NAD+ oxidoreductase, EC 1.5.1.3
   NAD + Dihydrofolate <=> NADH + H+ + Folate  (cytosol)
   Genes: tsm:ASU32_09545

13. 5,6,7,8-Tetrahydrofolate:NAD+ oxidoreductase, EC 1.5.1.3
   2 NAD + Tetrahydrofolate <=> 2 NADH + 2 H+ + Folate  (cytosol)
   Genes: tsm:ASU32_09545

14. Dihydrofolate:NADP+ oxidoreductase, EC 1.5.1.3
   NADP + Dihydrofolate <=> NADPH + H+ + Folate  (cytosol)
   Genes: tsm:ASU32_09545

15. 5,6,7,8-Tetrahydrofolate:NAD+ oxidoreductase, EC 1.5.1.3
   NADH + H+ + Dihydrofolate <=> NAD + Tetrahydrofolate  (cytosol)
   Genes: tsm:ASU32_09545

Genes: sall:SAZ_07745, tsm:ASU32_18340, tsm:ASU32_14180, thep:DYI95_004580, tsm:ASU32_21055, tmr:Tmar_0918, ery:CP97_11410, tsm:ASU32_02795, tsm:ASU32_04940, tsm:ASU32_05120, thep:DYI95_002260, asac:ATHSA_0965, bbar:RHAL1_02630, tsm:ASU32_14625, age:AA314_08926, tpr:Tpau_1523, gbe:GbCGDNIH1_1824, tsm:ASU32_09545